# Glycolysis / Gluconeogenesis - Paraburkholderia bryophila
KEGG pathway pbry00010
Organism: Paraburkholderia bryophila (Prokaryotes > Bacteria > Betaproteobacteria > Paraburkholderia)
The steps and any description are KEGG's general ones. This genome's genes are matched to them by orthology.
Class: Metabolism > Carbohydrate metabolism

Glycolysis is the process of converting glucose into pyruvate and generating small amounts of ATP (energy) and NADH (reducing power). It is a central pathway that produces important precursor metabolites: six-carbon compounds of glucose-6P and fructose-6P and three-carbon compounds of glycerone-P, glyceraldehyde-3P, glycerate-3P, phosphoenolpyruvate, and pyruvate. Acetyl-CoA, another important precursor metabolite, is produced by oxidative decarboxylation of pyruvate. When the enzyme genes of this pathway are examined in completely sequenced genomes, the reaction steps of three-carbon compounds from glycerone-P to pyruvate form a conserved core module, which is found in almost all organisms and which sometimes contains operon structures in bacterial genomes. Gluconeogenesis is a synthesis pathway of glucose from noncarbohydrate precursors. It is essentially a reversal of glycolysis with minor variations of alternative paths.

Gluconeogenesis, oxaloacetate => fructose-6P (module M00003, complete in this genome):
Step 1: Oxaloacetate => Phosphoenolpyruvate. GTP + Oxaloacetate <=> GDP + Phosphoenolpyruvate + CO2 (R00431, EC 4.1.1.32). Catalysed by phosphoenolpyruvate carboxykinase (GTP): NDK50_00300. Alternatively: ITP + Oxaloacetate <=> IDP + Phosphoenolpyruvate + CO2 (R00726, EC 4.1.1.32). Catalysed by phosphoenolpyruvate carboxykinase (GTP): NDK50_00300.
Step 2: Phosphoenolpyruvate <=> 2-Phospho-D-glycerate. 2-Phospho-D-glycerate <=> Phosphoenolpyruvate + H2O (R00658, EC 4.2.1.11). Catalysed by enolase 1/2/3: eno (NDK50_13235).
Step 3: 2-Phospho-D-glycerate <=> 3-Phospho-D-glycerate (R01518, EC 5.4.2.11). Catalysed by 2,3-bisphosphoglycerate-dependent phosphoglycerate mutase: gpmA (NDK50_01635); 2,3-bisphosphoglycerate-dependent phosphoglycerate mutase: NDK50_17870.
Step 4: 3-Phospho-D-glycerate <=> 3-Phospho-D-glyceroyl phosphate. ATP + 3-Phospho-D-glycerate <=> ADP + 3-Phospho-D-glyceroyl phosphate (R01512, EC 2.7.2.3). Catalysed by phosphoglycerate kinase: NDK50_17470.
Step 5: 3-Phospho-D-glyceroyl phosphate <=> D-Glyceraldehyde 3-phosphate. D-Glyceraldehyde 3-phosphate + Orthophosphate + NAD+ <=> 3-Phospho-D-glyceroyl phosphate + NADH + H+ (R01061, EC 1.2.1.12). Catalysed by glyceraldehyde 3-phosphate dehydrogenase (phosphorylating): gap (NDK50_18085).
Step 6: D-Glyceraldehyde 3-phosphate <=> Glycerone phosphate (R01015, EC 5.3.1.1). Catalysed by triosephosphate isomerase (TIM): tpiA (NDK50_05315).
Step 7: Glycerone phosphate + D-Glyceraldehyde 3-phosphate <=> D-Fructose 1,6-bisphosphate. D-Fructose 1,6-bisphosphate <=> Glycerone phosphate + D-Glyceraldehyde 3-phosphate (R01068, EC 4.1.2.13). Catalysed by fructose-bisphosphate aldolase, class I: NDK50_28665; fructose-bisphosphate aldolase, class II: fba (NDK50_17460).
Step 8: D-Fructose 1,6-bisphosphate => D-Fructose 6-phosphate. D-Fructose 1,6-bisphosphate + H2O <=> D-Fructose 6-phosphate + Orthophosphate (R00762, EC 3.1.3.11). Catalysed by fructose-1,6-bisphosphatase I: NDK50_16410.

Pyruvate oxidation, pyruvate => acetyl-CoA (module M00307, complete in this genome):
Step 1: Pyruvate + Thiamin diphosphate => 2-(alpha-Hydroxyethyl)thiamine diphosphate. Pyruvate + Thiamin diphosphate <=> 2-(alpha-Hydroxyethyl)thiamine diphosphate + CO2 (R00014, EC 1.2.4.1). Catalysed by pyruvate dehydrogenase E1 component: aceE (NDK50_13395), mdeB (NDK50_21175).
Step 2: 2-(alpha-Hydroxyethyl)thiamine diphosphate + Enzyme N6-(lipoyl)lysine <=> [Dihydrolipoyllysine-residue acetyltransferase] S-acetyldihydrolipoyllysine + Thiamin diphosphate (R03270, EC 1.2.4.1). Catalysed by pyruvate dehydrogenase E1 component: aceE, mdeB.
Step 3: [Dihydrolipoyllysine-residue acetyltransferase] S-acetyldihydrolipoyllysine <=> Acetyl-CoA + Enzyme N6-(dihydrolipoyl)lysine. Acetyl-CoA + Enzyme N6-(dihydrolipoyl)lysine <=> CoA + [Dihydrolipoyllysine-residue acetyltransferase] S-acetyldihydrolipoyllysine (R02569, EC 2.3.1.12). Catalysed by pyruvate dehydrogenase E2 component (dihydrolipoyllysine-residue acetyltransferase): aceF (NDK50_13390).
- Alternative to steps 1-3: Pyruvate => Acetyl-CoA. Pyruvate + CoA + NAD+ <=> Acetyl-CoA + CO2 + NADH + H+ (R00209, EC 1.2.1.104). Catalysed by pyruvate dehydrogenase E1 component: aceE, mdeB; dihydrolipoyl dehydrogenase: lpdA (NDK50_07160), lpdA (NDK50_13385), lpdA (NDK50_26900), lpdA (NDK50_31490); pyruvate dehydrogenase E2 component (dihydrolipoyllysine-residue acetyltransferase): aceF.
Step 4: Enzyme N6-(dihydrolipoyl)lysine <=> Enzyme N6-(lipoyl)lysine. Enzyme N6-(dihydrolipoyl)lysine + NAD+ <=> Enzyme N6-(lipoyl)lysine + NADH + H+ (R07618, EC 1.8.1.4). Catalysed by dihydrolipoyl dehydrogenase: lpdA.

Glycolysis (Embden-Meyerhof pathway), glucose => pyruvate (module M00001, partly present):
Step 1: alpha-D-Glucose => alpha-D-Glucose 6-phosphate. ATP + alpha-D-Glucose <=> ADP + alpha-D-Glucose 6-phosphate (R01786, EC 2.7.1.2). Catalysed by glucokinase: NDK50_04110. Alternatively: Polyphosphate + alpha-D-Glucose <=> Polyphosphate + alpha-D-Glucose 6-phosphate (R02189, EC 2.7.1.63). Catalysed by polyphosphate glucokinase: NDK50_21770.
Step 2: alpha-D-Glucose 6-phosphate <=> D-Fructose 6-phosphate (R13199, EC 5.3.1.9). Catalysed by glucose-6-phosphate isomerase: pgi (NDK50_09030).
Step 3: D-Fructose 6-phosphate => D-Fructose 1,6-bisphosphate. Reaction R00756 or R05805. No gene is listed for this step.
Step 4: D-Fructose 1,6-bisphosphate <=> Glycerone phosphate + D-Glyceraldehyde 3-phosphate. Reaction R01068 (NDK50_28665, fba), as in step 7 of module M00003.
Step 5: Glycerone phosphate <=> D-Glyceraldehyde 3-phosphate. Reaction R01015 (tpiA), as in step 6 of module M00003.
Step 6: D-Glyceraldehyde 3-phosphate <=> 3-Phospho-D-glyceroyl phosphate. Reaction R01061 (gap), as in step 5 of module M00003.
Step 7: 3-Phospho-D-glyceroyl phosphate <=> 3-Phospho-D-glycerate. Reaction R01512 (NDK50_17470), as in step 4 of module M00003.
Step 8: 3-Phospho-D-glycerate <=> 2-Phospho-D-glycerate. Reaction R01518 (gpmA, NDK50_17870), as in step 3 of module M00003.
Step 9: 2-Phospho-D-glycerate <=> Phosphoenolpyruvate. Reaction R00658 (eno), as in step 2 of module M00003.
Step 10: Phosphoenolpyruvate => Pyruvate. ATP + Pyruvate <=> ADP + Phosphoenolpyruvate (R00200, EC 2.7.1.40). Catalysed by pyruvate kinase: pyk (NDK50_17465).

Further reactions:
- alpha-D-Glucose <=> beta-D-Glucose (R01602, EC 5.1.3.3). Catalysed by aldose 1-epimerase: NDK50_00730, NDK50_18150, NDK50_34700.
- beta-D-Glucose => beta-D-Glucose 6-phosphate. ATP + beta-D-Glucose <=> ADP + beta-D-Glucose 6-phosphate (R01600, EC 2.7.1.2). Catalysed by glucokinase: NDK50_04110.
- beta-D-Glucose => beta-D-Glucose 6-phosphate. Polyphosphate + beta-D-Glucose <=> Polyphosphate + beta-D-Glucose 6-phosphate (R02187, EC 2.7.1.63). Catalysed by polyphosphate glucokinase: NDK50_21770.
- alpha-D-Glucose 6-phosphate <=> beta-D-Glucose 6-phosphate (R02739, EC 5.3.1.9). Catalysed by glucose-6-phosphate isomerase: pgi.
- alpha-D-Glucose 6-phosphate <=> beta-D-Fructose 6-phosphate (R02740, EC 5.3.1.9). Catalysed by glucose-6-phosphate isomerase: pgi.
- Pyruvate <=> Phosphoenolpyruvate. ATP + Pyruvate + H2O <=> AMP + Phosphoenolpyruvate + Orthophosphate (R00199, EC 2.7.9.2). Catalysed by pyruvate, water dikinase: ppsA (NDK50_11970).
- Acetate => Acetyl-CoA. ATP + Acetate + CoA <=> AMP + Diphosphate + Acetyl-CoA (R00235, EC 6.2.1.1). Catalysed by acetyl-CoA synthetase: acs (NDK50_05820), NDK50_14085, NDK50_27380.
- Acetaldehyde <=> Acetate. Acetaldehyde + NAD+ + H2O <=> Acetate + NADH + H+ (R00710, EC 1.2.1.3). Catalysed by aldehyde dehydrogenase (NAD+): NDK50_04420, NDK50_05845, NDK50_06445, NDK50_32770, NDK50_33480, NDK50_33660.
- Acetaldehyde <=> Acetate. Acetaldehyde + NADP+ + H2O <=> Acetate + NADPH + H+ (R00711, EC 1.2.1.-). Catalysed by aldehyde dehydrogenase: NDK50_00230.
- Ethanol <=> Acetaldehyde. Ethanol + NADP+ <=> Acetaldehyde + NADPH + H+ (R00746, EC 1.1.1.2). Catalysed by alcohol dehydrogenase (NADP+): NDK50_30025.
- Ethanol <=> Acetaldehyde. Ethanol + NAD+ <=> Acetaldehyde + NADH + H+ (R00754, EC 1.1.1.1). Catalysed by S-(hydroxymethyl)glutathione dehydrogenase / alcohol dehydrogenase: NDK50_17350.
- D-Glucose 1-phosphate <=> alpha-D-Glucose 6-phosphate (R00959, EC 5.4.2.2). Catalysed by phosphomannomutase / phosphoglucomutase: NDK50_03630.
- Ethanol => Acetaldehyde. Ethanol + Ubiquinone <=> Acetaldehyde + Ubiquinol (R09479, EC 1.1.5.5). Catalysed by alcohol dehydrogenase (quinone), cytochrome c subunit: NDK50_25935, NDK50_29805.

Modules complete in this genome:
- Glycolysis, core module involving three-carbon compounds (M00002)
- Gluconeogenesis, oxaloacetate => fructose-6P (M00003)
- Pyruvate oxidation, pyruvate => acetyl-CoA (M00307)
